Organism: Ferrimicrobium acidiphilum DSM 19497. Proteins placed by automatic annotation (unreviewed entries).

Sub-pathway: 2-amino-4-hydroxy-6-hydroxymethyl-7,8-dihydropteridine diphosphate from 7,8-dihydroneopterin triphosphate
Step 4 of 4: 2-amino-4-hydroxy-6-hydroxymethyldihydropteridine diphosphokinase (EC 2.7.6.3). Genes: folK (FEAC_13100, A0A0D8FVK4)
  6-hydroxymethyl-7,8-dihydropterin + ATP = (7,8-dihydropterin-6-yl)methyl diphosphate + AMP + H(+) [RHEA:11412]

Sub-pathway: 7,8-dihydrofolate from 2-amino-4-hydroxy-6-hydroxymethyl-7,8-dihydropteridine diphosphate and 4-aminobenzoate
Step 1 of 2: dihydropteroate synthase (EC 2.5.1.15). Genes: folP1 (FEAC_13080, A0A0D8FXI3)
  (7,8-dihydropterin-6-yl)methyl diphosphate + 4-aminobenzoate = 7,8-dihydropteroate + diphosphate [RHEA:19949]

Not placed at a step:
Other members. Genes: folP2 (FEAC_14300, A0A0D8FU35)

Pathway: tetrahydrofolate biosynthesis (cofactor biosynthesis) in Ferrimicrobium acidiphilum DSM 19497.
